One subsystem of 1776387.3 (emmamglass/ProbioticsAndWomensHealth), a genome-scale metabolic model of Peptoniphilus raoultii: 11 reactions and 10 genes.
The model file names no subsystems; reactions are grouped by the subsystem or pathway that their identifiers have in BiGG, VMH, KEGG or MetaCyc, so a group may be only a fragment of its pathway.
Identifiers like phar:NCTC13077_00829 are KEGG genes, often of other species, which seem to stand in for this genome's matching genes.

1. 2-C-methyl-D-erythritol 2,4-cyclodiphosphate synthase, EC 4.6.1.12
   2-C-methyl-D-erythritol2-4-cyclodiphosphate + CMP => 2-phospho-4--cytidine5-diphospho-2-C-methyl-D-erythritol  (cytosol)
   Genes: phar:NCTC13077_00829

2. Cdp-Me Kinase, EC 2.7.1.148
   4--cytidine5-diphospho-2-C-methyl-D-erythritol + ATP <=> ADP + H+ + 2-phospho-4--cytidine5-diphospho-2-C-methyl-D-erythritol  (cytosol)
   Genes: phar:NCTC13077_00353

3. (E)-4-hydroxy-3-methylbut-2-en-1-yl-diphosphate:oxidized ferredoxin, EC 1.17.7.1
   2 H+ + 2-C-methyl-D-erythritol2-4-cyclodiphosphate + 2 Reducedferredoxin <=> H2O + 1-Hydroxy-2-methyl-2-butenyl 4-diphosphate + 2 Oxidizedferredoxin  (cytosol)
   Genes: phar:NCTC13077_00844

4. (E)-4-hydroxy-3-methylbut-2-en-1-yl diphosphate reductase, EC 1.17.1.2
   1-Hydroxy-2-methyl-2-butenyl 4-diphosphate + NADH + H+ => H2O + NAD + DMAPP  (cytosol)
   Genes: piv:NCTC13079_00754

5. (2E,6E)-farnesyl diphosphate synthetase, EC 2.5.1.1
   DMAPP + Isopentenyldiphosphate => PPi + H+ + Geranyldiphosphate  (cytosol)
   Genes: phar:NCTC13077_00609

6. (2E,6E)-farnesyl diphosphate synthase, EC 2.5.1.10
   Isopentenyldiphosphate + Geranyldiphosphate => Farnesyldiphosphate + PPi + H+  (cytosol)
   Genes: phar:NCTC13077_00609

7. Trans,Trans-Farnesyl-Diphosphate:Isopentenyl-Diphosphate Farnesyltranstransferase, EC 2.5.1.29
   Isopentenyldiphosphate + Farnesyldiphosphate => Geranylgeranyl diphosphate + PPi + H+  (cytosol)
   Genes: phar:NCTC13077_00609

8. Heppp Synthase, EC 2.5.1.30
   4 Isopentenyldiphosphate + Farnesyldiphosphate => all-trans-Heptaprenyl diphosphate + 4 PPi + 4 H+  (cytosol)
   Genes: phar:NCTC13077_00658 or sth:STH903

9. Isopentenylpyrophosphate Isomerase, EC 5.3.3.2
   Isopentenyldiphosphate <=> DMAPP  (cytosol)
   Genes: piv:NCTC13079_01562 or phar:NCTC13077_00388

10. (E)-4-hydroxy-3-methylbut-2-en-1-yl diphosphate reductase, EC 1.17.1.2
   NADPH + H+ + 1-Hydroxy-2-methyl-2-butenyl 4-diphosphate => H2O + NADP + Isopentenyldiphosphate  (cytosol)
   Genes: piv:NCTC13079_00754

11. Di-Trans,Poly-Cis-Decaprenyl-Diphosphate:Isopentenyl-Diphosphate, EC 2.5.1.31
   trans,trans,cis-Geranylgeranyl diphosphate + 7 Isopentenyldiphosphate => 7 PPi + 7 H+ + Bactoprenyl diphosphate  (cytosol)
   Genes: phar:NCTC13077_00841

Genes: phar:NCTC13077_00609, phar:NCTC13077_00658, sth:STH903, piv:NCTC13079_00754, phar:NCTC13077_00829, phar:NCTC13077_00844, phar:NCTC13077_00841, phar:NCTC13077_00353, piv:NCTC13079_01562, phar:NCTC13077_00388

Subsystem: Terpenoid backbone biosynthesis